A KEGG organism pathway
Organism: Desulfomicrobium orale (Prokaryotes > Bacteria > Thermodesulfobacteriota > Desulfomicrobium)
The steps and any description are KEGG's general ones. This genome's genes are matched to them by orthology.

## Reactions
- 1-Acyl-sn-glycerol 3-phosphate => Phosphatidate. Phosphatidate + CoA <=> 1-Acyl-sn-glycerol 3-phosphate + Acyl-CoA (R02241, EC 2.3.1.51). Catalysed by 1-acyl-sn-glycerol-3-phosphate acyltransferase: AXF15_06250, AXF15_03105.
- Acyl phosphate + sn-Glycerol 3-phosphate => 1-Acyl-sn-glycerol 3-phosphate. Acyl phosphate + sn-Glycerol 3-phosphate <=> 1-Acyl-sn-glycerol 3-phosphate + Orthophosphate (R12241, EC 2.3.1.275). Catalysed by acyl phosphate:glycerol-3-phosphate acyltransferase: AXF15_02810.
- D-Glycerate => 2-Phospho-D-glycerate. D-Glycerate + ATP <=> 2-Phospho-D-glycerate + ADP (R08572, EC 2.7.1.165). Catalysed by glycerate 2-kinase: AXF15_07825.
- Acyl-[acyl-carrier protein] => Acyl phosphate. Acyl-[acyl-carrier protein] + Orthophosphate <=> Acyl phosphate + Acyl-carrier protein (R12240, EC 2.3.1.274). Catalysed by phosphate acyltransferase: AXF15_06340.

Name of this pathway: Glycerolipid metabolism - Desulfomicrobium orale
KEGG pathway doa00561
Class: Metabolism > Lipid metabolism
